EMBL GEMs Zunongwangia profunda SM A87 SMA 87, a genome-scale metabolic model of Zunongwangia profunda SM A87 SMA 87: subsystems with one or two reactions
The model file names no subsystems; reactions are grouped by the subsystem or pathway that their identifiers have in BiGG, VMH, KEGG or MetaCyc, so a group may be only a fragment of its pathway.

Ubiquinone and other terpenoid-quinone biosynthesis
1. 2 succinyl 6 hydroxy 2 4 cyclohexadiene 1 carboxylate synthase, EC 2.2.1.9, 2.5.1.64, 4.1.1.71
   2-Oxoglutarate + H+ + Isochorismate → 2-Succinyl-6-hydroxy-2,4-cyclohexadiene-1-carboxylate + CO2 + Pyruvate  (cytosol)
   Genes: WP_013071192.1

Urea cycle and metabolism of amino groups
1. 4-Aminobutyraldehyde:NAD+ oxidoreductase, EC 1.2.1.3
   4-Aminobutanal + H2O + NADP+ → 4-Aminobutanoate + 2 H+ + NADPH  (cytosol)
   Genes: WP_013073043.1

Pentose and glucuronate interconversions
1. Alpha-N-arabinofuranosidase
   2 H2O + Alpha-L-Arabinan (3 subunits) → 3 L-Arabinose  (extracellular space)
   Genes: WP_013070864.1

Fatty Acid Degradation
1. Acyl-CoA dehydrogenase (butanoyl-CoA), EC 1.3.99.2
   Crotonoyl-CoA + H+ + NADH → Butanoyl-CoA + NAD+  (cytosol)
   Genes: WP_013071890.1 or WP_013073325.1
2. Acyl-CoA dehydrogenase (hexanoyl-CoA), EC 1.3.1.44
   H+ + Trans-Hex-2-enoyl-CoA + NADH → Hexanoyl-CoA (n-C6:0CoA) + NAD+  (cytosol)
   Genes: WP_013073325.1

Nucleotides
1. Adenylate kinase (d form)
   DAMP + DATP ⇌ 2 DADP  (cytosol)
   Genes: WP_013073291.1
2. Sulfate adenylyltransferase, EC 2.7.7.4
   ATP + H+ + Sulfate → Adenosine 5'-phosphosulfate + Diphosphate  (cytosol)
   Genes: WP_013070050.1 and WP_013070051.1

Coenzymes and prosthetic groups
1. 4 amino 5 hydroxymethyl 2 methylpyrimidine synthetase
   5-amino-1-(5-phospho-D-ribosyl)imidazole + H2O → 4-Amino-5-hydroxymethyl-2-methylpyrimidine + Glycolaldehyde + 0.5 O2 + Phosphate  (cytosol)
   Genes: WP_013069653.1

IMP Biosynthesis
1. Phosphoribosylaminoimidazole carboxylase, EC 4.1.1.21
   5-amino-1-(5-phospho-D-ribosyl)imidazole + CO2 ⇌ 5-amino-1-(5-phospho-D-ribosyl)imidazole-4-carboxylate + H+  (cytosol)
   Genes: WP_013073293.1 and WP_013073294.1

Stickland Reaction
1. D-alanine transaminase, EC 2.6.1.21
   2-Oxoglutarate + D-Alanine ⇌ D-Glutamate + Pyruvate  (cytosol)
   Genes: WP_013070741.1

Redox Metabolism
1. Peroxidase (multiple substrates), EC 1.11.1.7
   Hydrogen peroxide + Methanol → Formaldehyde + 2 H2O  (cytosol)
   Genes: WP_013073097.1
2. Aldehyde dehydrogenase  formaldehyde  NAD, EC 1.2.1.46
   Formaldehyde + H2O + NAD+ → Formate + 2 H+ + NADH  (cytosol)
   Genes: WP_013071134.1

Starch metabolism
1. Amylose hydrolysis by alpha-1,4-amylase
   199 H2O + Amylose (n=300 repeat units, alpha-1,4-glc) → 100 D-Glucose + 100 Maltose  (extracellular space)
   Genes: WP_013072233.1

Phenylalanine, tyrosine and tryptophan biosynthesis
1. Anthranilate synthase 2, EC 4.1.3.27
   Chorismate + Ammonium → Anthranilate + H+ + H2O + Pyruvate  (cytosol)
   Genes: WP_013070336.1 and WP_013070337.1

Cellulose Metabolism
1. Celluase
   2 H2O + Cellulose (n=6 repeating units) → 3 Cellobiose  (cytosol)

Transport, ABC system
1. Choline sulfate ABC transporter
   ATP [cytosol] + H2O [cytosol] + Choline sulfate [periplasm] → ADP [cytosol] + H+ [cytosol] + Phosphate [cytosol] + Choline sulfate [cytosol]

Alternate Carbon and Nitrogen source, Amines and Polyamines Metabolism
1. CHOLINE-SULFATASE-RXN, EC 3.1.6.6
   H2O + Choline sulfate → Choline + H+ + Sulfate  (cytosol)
   Genes: WP_013072905.1

Purine metabolism
1. Deoxyadenosine kinase, EC 2.7.1.76
   ATP + Deoxyadenosine → ADP + DAMP + H+  (cytosol)
   Genes: WP_041580086.1
2. Deoxyguanosine kinase, EC 2.7.1.113, 2.7.1.145, 2.7.1.74
   ATP + Deoxyguanosine → ADP + DGMP + H+  (cytosol)
   Genes: WP_013073129.1

Other Amino Acid Metabolism
1. D amino acid oxidase, EC 1.4.3.3
   D-Alanine + H2O + O2 → Hydrogen peroxide + Ammonium + Pyruvate  (cytosol)
   Genes: WP_013073527.1
2. G glutamyltransferase, EC 2.3.2.2
   L-Alanine + Reduced glutathione → Cys-Gly + 5 L Glutamyl L alanine  (cytosol)
   Genes: WP_013071709.1

Folate biosynthesis
1. Dihydroneopterin aldolase
   Dihydroneopterin → Glycolaldehyde + 2 Amino 4 hydroxy 6 hydroxymethyl 7 8 dihydropteridine  (cytosol)
   Genes: WP_013069536.1
2. PABB, EC 2.6.1.85
   Chorismate + Ammonium → 4-amino-4-deoxychorismate + H2O  (cytosol)
   Genes: WP_013072258.1

UTP/CTP de novo Synthesis
1. DHORD3, EC 1.3.3.1
   (S)-Dihydroorotate + Menaquinone 6 ⇌ Orotate + Menaquinol 6  (cytosol)

Tetrahydrobiopterin
1. 6,7-dihydropteridine reductase, EC 1.5.1.34
   H+ + NADH + 6,7-Dihydrobiopterin → NAD+ + Tetrahydrobiopterin  (cytosol)
   Genes: WP_013073716.1

Polyprenyl Metabolism
1. Decaprenyl synthase, EC 2.5.1.91
   Farnesyl diphosphate + 7 Isopentenyl diphosphate → 7 Diphosphate + All trans Decaprenyl diphosphate  (cytosol)
2. Undecaprenyl-diphosphate synthase
   Isopentenyl diphosphate + All trans Decaprenyl diphosphate → Diphosphate + Undecaprenyl diphosphate  (cytosol)
   Genes: WP_013070129.1

Pyrimidine catabolism
1. Dihydrouracil dehydrogenase (NADP), EC 1.3.1.2
   5,6-dihydrouracil + NADP+ ⇌ H+ + NADPH + Uracil  (cytosol)
   Genes: WP_013074051.1

Fatty acid activation
1. Fatty acid  CoA ligase  hexadecanoate, EC 6.2.1.3
   ATP + CoA + Hexadecanoate (n-C16:0) → AMP + Palmitoyl-CoA (n-C16:0CoA) + Diphosphate  (cytosol)
   Genes: WP_013071894.1

Glycine, serine and threonine metabolism
1. Glycine-cleavage complex, EC 1.4.4.2
   Glycine + H+ + Lipoylprotein → CO2 + S Aminomethyldihydrolipoylprotein  (cytosol)

One carbon pool by folate
1. Glycine cleavage complex, EC 2.1.2.10
   5,6,7,8-Tetrahydrofolate + S Aminomethyldihydrolipoylprotein → 5,10-Methylenetetrahydrofolate + Ammonium + Dihydrolipolprotein  (cytosol)
   Genes: WP_013072008.1 or (WP_013070101.1 and WP_013072008.1)

Membrane Metabolism
1. GGLUCT2
   5 L Glutamyl L alanine → L-Alanine + 5-Oxoproline  (cytosol)

Glucan Metabolism
1. Glucan hydrolysis by beta-1,4- and beta-1,3 glucosidase
   3 H2O + Beta-1,3/1,4-glucan (Barley, n=4, Glc beta1->3,4 Glc) → 4 D-Glucose  (cytosol)
   Genes: WP_013073083.1 or WP_013073554.1 or WP_083759809.1
2. Glucan hydrolysis by beta-1,4- and beta-1,3 glucosidase
   5 H2O + Beta-1,3/1,4-glucan (Barley, n=6, Glc beta1->3,4 Glc) → 6 D-Glucose  (cytosol)
   Genes: WP_013073083.1 or WP_013073554.1 or WP_083759809.1

Putative Transporters
1. 4-aminobutyrate/glutamate antiport
   4-Aminobutanoate [cytosol] + L-Glutamate [extracellular space] ⇌ L-Glutamate [cytosol] + 4-Aminobutanoate [extracellular space]

Glyoxylate and dicarboxylate metabolism
1. Glycine oxidase, EC 1.4.3.19, 1.4.3.3
   Glycine + H2O + O2 → Glyoxylate + Hydrogen peroxide + Ammonium  (cytosol)
   Genes: WP_013073527.1
2. Glyoxylate oxidase
   Glyoxylate + H2O + NAD+ → 2 H+ + NADH + Oxalate  (cytosol)
   Genes: WP_013073043.1

Glyoxylate Metabolism
1. Glycolate dehydrogenase (NAD), EC 1.1.1.79
   Glyoxylate + H+ + NADH → Glycolate + NAD+  (cytosol)
   Genes: WP_013071716.1 or WP_013073034.1
2. Glycolate dehydrogenase (NADP), EC 1.1.1.79
   Glyoxylate + H+ + NADPH → Glycolate + NADP+  (cytosol)
   Genes: WP_013073034.1

Glycogen Metabolism
1. Glycogen hydrolysis by samylases
   1124 H2O + Glycogen (n=1500 repeat units) (glc alpha 1,4/6 glc) → 750 D-Glucose + 375 Maltose  (extracellular space)
   Genes: WP_013072233.1

Glutathione metabolism
1. Glutathione peridoxase, EC 1.11.1.9
   2 Reduced glutathione + Hydrogen peroxide → Oxidized glutathione + 2 H2O  (cytosol)
   Genes: WP_013070273.1 or WP_041579821.1
2. 5-Oxoproline amidohydrolase (ATP-hydrolysing) (ir), EC 3.5.2.9
   ATP + 2 H2O + 5-Oxoproline → ADP + L-Glutamate + H+ + Phosphate  (cytosol)

Energy Metabolism
1. Ferredoxin NADPH linked hydrogenase
   2 H2 + NADP+ + Ferredoxin (oxidized form 4:2) ⇌ 3 H+ + NADPH + Ferredoxin (reduced form 4:2)  (cytosol)

Fatty acid elongation
1. B-ketoacyl synthetase (palmitate, n-C16:0), EC 2.3.1.85
   Acetyl-CoA + 20 H+ + 7 Malonyl-CoA + 14 NADPH → 7 CO2 + 8 CoA + 6 H2O + Hexadecanoate (n-C16:0) + 14 NADP+  (cytosol)
   Genes: WP_013073982.1 and WP_041578505.1

Channel-type facilitator
1. Potassium transport out via proton antiport
   Potassium [cytosol] + H+ [extracellular space] → H+ [cytosol] + Potassium [extracellular space]
   Genes: WP_013073869.1 or WP_013073870.1 or WP_013073871.1 or WP_041579332.1 or WP_041579334.1 or WP_041579337.1

Respiratory chain
1. LDH D1
   D-Lactate + Menaquinone 6 → Pyruvate + Menaquinol 6  (cytosol)
   Genes: WP_013072153.1

Laminarine Metabolism
1. Laminaribiase
   H2O + Laminaribiose → 2 D-Glucose  (cytosol)
   Genes: WP_013073554.1 or WP_083759809.1
2. Laminarinase (extracellular)
   14 H2O + Laminarin (n=30 repeat units, beta -1,3 glc) → 15 Laminaribiose  (extracellular space)
   Genes: WP_013073083.1

1 2 Propanediol Catabolism
1. Methylmalonate-semialdehyde dehydrogenase (propanol), EC 1.2.1.87
   CoA + NAD+ + Propanal ⇌ H+ + NADH + Propanoyl-CoA  (cytosol)

Wood Ljungadhl Pathway
1. 5,10-methylenetetrahydrofolate reductase (Ferredoxin) Electron bifurcating
   H+ + 5,10-Methylenetetrahydrofolate + 2 NADH + Ferredoxin (oxidized form 4:2) ⇌ 5-Methyltetrahydrofolate + 2 NAD+ + Ferredoxin (reduced form 4:2)  (cytosol)

Nicotinate and nicotinamide metabolism
1. NAPRTase, EC 2.4.2.11
   H+ + Nicotinate + 5-Phospho-alpha-D-ribose 1-diphosphate → Nicotinate D-ribonucleotide + Diphosphate  (cytosol)
   Genes: WP_013069670.1

Other
1. Ammomnium proton dissociation
   H+ + Ammonia ⇌ Ammonium  (cytosol)
   Genes: none (spontaneous)

Biomass and maintenance functions
1. Nucleoside-triphosphatase (ATP), EC 3.6.4.9
   ATP + H2O → ADP + H+ + Phosphate  (cytosol)
   Genes: WP_013070310.1 or WP_013072924.1 or WP_041578791.1
2. ATP maintenance requirement, EC 3.6.1.15, 3.6.1.3, 3.6.1.5
   ATP + H2O → ADP + H+ + Phosphate  (cytosol)
   Genes: none (spontaneous)

Nitrite metabolism
1. NTRARz
   Nitrate + Reduced thioredoxin → H2O + Nitrite + Oxidized thioredoxin  (cytosol)
   Genes: WP_013072271.1

Gluconeogenesis
1. Pyruvate dehydrogenase (lipoamide), EC 1.2.4.1
   H+ + Pyruvate + Lipoamide → CO2 + S-Acetyldihydrolipoamide  (cytosol)
   Genes: WP_013070141.1 or WP_013071302.1
2. Pyruvate dehydrogenase (dihydrolipoamide) reversible, EC 2.3.1.12
   CoA + S-Acetyldihydrolipoamide ⇌ Acetyl-CoA + Dihydrolipoamide  (cytosol)

Homogentisate Pathway
1. L-Phenylalanine,tetrahydrobiopterin:oxygen oxidoreductase (4-hydroxylating) Phenylalanine, tyrosine and tryptophan biosynthesis EC:1.14.16.1
   O2 + L-Phenylalanine + Tetrahydrobiopterin → H2O + L-Tyrosine + 6,7-Dihydrobiopterin  (cytosol)
   Genes: WP_013070293.1

Propanoate metabolism
1. Propionyl-CoA carboxylase, EC 6.4.1.3
   ATP + Bicarbonate + Propanoyl-CoA → ADP + H+ + (S)-Methylmalonyl-CoA + Phosphate  (cytosol)
   Genes: WP_013071427.1 or (WP_013071425.1 and WP_013071427.1)

Respiration
1. Polyphosphate kinase
   ATP + Diphosphate → ADP + Inorganic triphosphate  (cytosol)
   Genes: WP_013071339.1
2. Polyphosphate kinase
   ATP + Phosphate → ADP + Diphosphate  (cytosol)
   Genes: WP_013071339.1

Vitamin B6 metabolism
1. Pyridoxine oxidase, EC 1.4.3.5
   O2 + Pyridoxine → Hydrogen peroxide + Pyridoxal  (cytosol)
   Genes: WP_013071337.1 or WP_013072009.1

Pyridoxine Metabolism
1. Pyridoxal oxidase, EC 1.4.3.5
   2 Hydrogen peroxide + Pyridoxamine → 2 H2O + Ammonium + 0.5 O2 + Pyridoxal  (cytosol)
   Genes: WP_013071337.1

Alanine, aspartate and glutamate metabolism
1. Serine-pyruvate aminotransferase, EC 2.6.1.51
   Pyruvate + L-Serine ⇌ L-Alanine + Hydroxypyruvate  (cytosol)

SUCC transport
1. Succinate transport via ABC system
   ATP [cytosol] + H2O [cytosol] + Succinate [extracellular space] → ADP [cytosol] + H+ [cytosol] + Phosphate [cytosol] + Succinate [cytosol]
   Genes: WP_013072450.1

Lipopolysaccharide biosynthesis
1. DTDP-4-dehydrorhamnose reductase, EC 1.1.1.133
   DTDP-L-rhamnose + NADP+ ⇌ DTDP-4-dehydro-6-deoxy-L-mannose + H+ + NADPH  (cytosol)

Cofactor and Prosthetic Group Metabolism
1. Hydrogen peroxide reductase (thioredoxin), EC 1.11.1.16
   Hydrogen peroxide + Reduced thioredoxin → 2 H2O + Oxidized thioredoxin  (cytosol)
   Genes: (WP_013069800.1 and WP_013071781.1) or (WP_013071781.1 and WP_013073791.1)

Thiamine metabolism
1. Thiaminase, EC 3.5.99.2
   H2O + Thiamin → 4-Amino-5-hydroxymethyl-2-methylpyrimidine + 4-Methyl-5-(2-hydroxyethyl)-thiazole + H+  (cytosol)
   Genes: WP_013071401.1

Aminosugar metabolism
1. UDP-N-acetyl-D-glucosamine 2-epimerase (Hydrolysis), EC 5.1.3.7
   H2O + UDP-N-acetyl-D-glucosamine → N-Acetyl-D-mannosamine + H+ + UDP  (cytosol)
   Genes: WP_041578703.1